Polypeptide chain elongation in Fusarium odoratissimum

Class: Protein biosynthesis. Proteins placed by automatic annotation (unreviewed entries).

Other members. Genes: MEF1 (FOC4_g10007091, N1RFD0)
